Organism: Streptomyces nanshensis. Proteins placed by automatic annotation (unreviewed entries).

Sub-pathway: L-homocysteine from S-adenosyl-L-homocysteine
Step 1 of 1: adenosylhomocysteinase (EC 3.13.2.1). Genes: ahcY (AN218_11955, A0A1E7L653), ahcY (AN221_33145, A0A1E7LJZ6), ahcY (AN221_00020, A0A1E7M2D9)
  S-adenosyl-L-homocysteine + H2O = L-homocysteine + adenosine [RHEA:21708]

Pathway: L-homocysteine biosynthesis (amino-acid biosynthesis) in Streptomyces nanshensis.
